L-threonine biosynthesis in Sphingomonas sinipercae

Class: Amino-acid biosynthesis. Proteins placed by automatic annotation (unreviewed entries).

Sub-pathway: L-threonine from L-aspartate
Step 1 of 5: aspartate kinase (EC 2.7.2.4). Genes: G7078_10445 (A0A6G7ZQF2)
  L-aspartate + ATP = 4-phospho-L-aspartate + ADP [RHEA:23776]
Step 2 of 5: aspartate-semialdehyde dehydrogenase (EC 1.2.1.11). Genes: asd (G7078_07500, A0A6G7ZNT3)
  L-aspartate 4-semialdehyde + phosphate + NADP(+) = 4-phospho-L-aspartate + NADPH + H(+) [RHEA:24284]
